Organism: Desulforamulus putei DSM 12395. Proteins placed by automatic annotation (unreviewed entries).

Sub-pathway: D-glyceraldehyde 3-phosphate and acetaldehyde from 2-deoxy-alpha-D-ribose 1-phosphate
Step 2 of 2: deoxyribose-phosphate aldolase (EC 4.1.2.4). Genes: deoC (SAMN02745133_01587, A0A1M4XZE7)
  2-deoxy-D-ribose 5-phosphate = D-glyceraldehyde 3-phosphate + acetaldehyde [RHEA:12821]

Pathway: 2-deoxy-D-ribose 1-phosphate degradation (carbohydrate degradation) in Desulforamulus putei DSM 12395.
